Organism: Hoylesella buccalis ATCC 35310. Proteins placed by automatic annotation (unreviewed entries).

Sub-pathway: dimethylallyl diphosphate from (2E)-4-hydroxy-3-methylbutenyl diphosphate
Step 1 of 1: 4-hydroxy-3-methylbut-2-enyl diphosphate reductase (EC 1.17.7.4). Genes: ispH (HMPREF0650_0606, D1W7X7)
  isopentenyl diphosphate + 2 oxidized [2Fe-2S]-[ferredoxin] + H2O = (2E)-4-hydroxy-3-methylbut-2-enyl diphosphate + 2 reduced [2Fe-2S]-[ferredoxin] + 2 H(+) [RHEA:24488]
  dimethylallyl diphosphate + 2 oxidized [2Fe-2S]-[ferredoxin] + H2O = (2E)-4-hydroxy-3-methylbut-2-enyl diphosphate + 2 reduced [2Fe-2S]-[ferredoxin] + 2 H(+) [RHEA:24825]

Pathway: dimethylallyl diphosphate biosynthesis (isoprenoid biosynthesis) in Hoylesella buccalis ATCC 35310.
